Organism: Gallus gallus

Inferred computationally, by protein orthology, from the curated human pathway; names of forms and residue numbers follow that pathway's proteins.

Steps in order, forming a cycle whose starting point here is arbitrary:

(1) PI is exchanged with PC by PITPNB
PC + PI:PITPNB => PI + PC:PITPNB
Compartment: Golgi membrane
Catalyst: PI:PITPNB, phosphatidylcholine transfer activity (active unit: PITPNB)
Where:
  PC = 1,2-diacyl-sn-glycero-3-phosphocholine
  PI:PITPNB = complex of PITPNB, PI
  PI = 1-phosphatidyl-1D-myo-inositol(1-)
  PC:PITPNB = complex of PITPNB, PC
Evidence (PubMed): 16274224, 11104777, 18636990, 14962392, 20332109, 11980708
Follows, from another pathway: CDP-Cho and DAG are converted to PC by CHPT1 at the Golgi membrane
Next: step 2
Leads on, in another pathway, to: PI is phosphorylated to PI4P by PI4KA/2A/2B at the Golgi membrane; PI is phosphorylated to PI3P by PIK3C2A/3 at the Golgi membrane; PI is phosphorylated to PI4P by PI4KB at the Golgi membrane

(2) PC:PITPNB is transported from the Golgi membrane to the ER membrane
PC:PITPNB [Golgi membrane] => PC:PITPNB [endoplasmic reticulum membrane]
Catalyst: PC:PITPNB [Golgi membrane], phosphatidylcholine transfer activity (active unit: PITPNB)
Evidence (PubMed): 11104777, 18636990, 20332109
Next: step 3

(3) PC is exchanged with PI by PITPNB
PC:PITPNB + PI => PC + PI:PITPNB
Compartment: endoplasmic reticulum membrane
Catalyst: PC:PITPNB, phosphatidylcholine transfer activity (active unit: PITPNB)
Evidence (PubMed): 16274224, 11104777, 18636990, 14962392, 20332109, 11980708
Follows, from another pathway: PI4P is dephosphorylated to PI by SACM1L at the ER membrane
Next: step 4
Leads on, in another pathway, to: PC is hydrolyzed to PA and choline by PLD1/2; PC is hydrolyzed to 1-acyl LPC by PLA2[5]; PC is hydrolysed to 2-acyl LPC by PLA2[7]; PC is converted to PS by PTDSS1; PC is hydrolyzed to 1-acyl LPC by PLA2[6]

(4) PI:PITPNB is transported from the ER membrane to the Golgi membrane
PI:PITPNB [endoplasmic reticulum membrane] => PI:PITPNB [Golgi membrane]
Catalyst: PI:PITPNB [endoplasmic reticulum membrane], phosphatidylinositol transfer activity (active unit: PITPNB)
Evidence (PubMed): 11104777, 18636990, 20332109
Next: step 1

Members (1): PITPNB

Name of the pathway: PI and PC transport between ER and Golgi membranes
Reactome R-GGA-1483196; GO: phospholipid transport (GO:0015914)

Parent pathway: Glycerophospholipid biosynthesis; PI Metabolism

Evidence (PubMed): 18636990, 21915936, 16854452, 20332109